N(7)-methylguanine-tRNA biosynthesis in Albugo candida

Class: tRNA modification. Proteins placed by automatic annotation (unreviewed entries).

Member: tRNA (guanine(46)-N(7))-methyltransferase (EC 2.1.1.33). Genes: BN9_029020 (A0A024G624)
  guanosine(46) in tRNA + S-adenosyl-L-methionine = N(7)-methylguanosine(46) in tRNA + S-adenosyl-L-homocysteine [RHEA:42708]
